One subsystem of EMBL GEMs Nitratifractor salsuginis DSM 16511, a genome-scale metabolic model of Nitratifractor salsuginis DSM 16511: 25 reactions and 16 genes.
The model file names no subsystems; reactions are grouped by the subsystem or pathway that their identifiers have in BiGG, VMH, KEGG or MetaCyc, so a group may be only a fragment of its pathway.

reaction | equation | compartment | EC | gene rule | PMID
Calcium (Ca+2) transport out via proton antiport (periplasm) | Calcium [cytosol] + H+ [periplasm] → H+ [cytosol] + Calcium [periplasm] | several | - | WP_013553744.1 | -
Calcium / sodium antiporter (1:1) | Calcium [cytosol] + Sodium [periplasm] ⇌ Sodium [cytosol] + Calcium [periplasm] | several | - | WP_013554464.1 | -
Chloride transport out via proton antiport (2:1) (periplasm) | H+ [cytosol] + 2 Chloride [periplasm] → 2 Chloride [cytosol] + H+ [periplasm] | several | - | WP_013554885.1 | -
Cobalt (Co+2) transport out via proton antiport (periplasm) | Co2+ [cytosol] + H+ [periplasm] → H+ [cytosol] + Co2+ [periplasm] | several | - | WP_083799751.1 | -
Magnesium (Mg+2) ABC transporter (ubtake, periplasm) | ATP [cytosol] + H2O [cytosol] + Magnesium [periplasm] → ADP [cytosol] + H+ [cytosol] + Magnesium [cytosol] + Phosphate [cytosol] | several | 3.6.3.2 | WP_013553821.1 | -
Manganese (Mn+2) transport out via proton antiport (periplasm) | Mn2+ [cytosol] + H+ [periplasm] → H+ [cytosol] + Mn2+ [periplasm] | several | - | WP_083799751.1 | -
Molybdate transport via ABC system (periplasm) | ATP [cytosol] + H2O [cytosol] + Molybdate [periplasm] → ADP [cytosol] + H+ [cytosol] + Molybdate [cytosol] + Phosphate [cytosol] | several | 3.6.3.29 | - | -
Sodium proton antiporter (H:NA is 2) (periplasm) | Sodium [cytosol] + 2 H+ [periplasm] → 2 H+ [cytosol] + Sodium [periplasm] | several | - | WP_013553201.1 | -
Sodium transport out via proton antiport (cytoplasm to periplasm) | Sodium [cytosol] + H+ [periplasm] → H+ [cytosol] + Sodium [periplasm] | several | - | WP_013553744.1 or WP_013553937.1 | -
Ammonia reversible transport (periplasm) | Ammonium [periplasm] ⇌ Ammonium [cytosol] | several | - | none (spontaneous) | -
Nickle (Ni+2) transport out via proton antiport (periplasm) | Nickel [cytosol] + H+ [periplasm] → H+ [cytosol] + Nickel [periplasm] | several | - | WP_083799751.1 | -
Nitrate transport in via nitrite antiport (periplasm) | Nitrite [cytosol] + Nitrate [periplasm] → Nitrate [cytosol] + Nitrite [periplasm] | several | - | - | -
O2 transport via diffusion (periplasm) | O2 [periplasm] ⇌ O2 [cytosol] | several | - | none (spontaneous) | -
Phosphate transport via ABC system (uptake, periplasm) | ATP [cytosol] + H2O [cytosol] + Phosphate [periplasm] → ADP [cytosol] + H+ [cytosol] + 2 Phosphate [cytosol] | several | 3.6.3.27 | - | -
Sulfate transport in via proton symport (periplasm to cytoplasm) | H+ [periplasm] + Sulfate [periplasm] → H+ [cytosol] + Sulfate [cytosol] | several | - | - | -
Cadmium (Cd+2) transport out via proton antiport (periplasm) | Cadmium [cytosol] + H+ [periplasm] → H+ [cytosol] + Cadmium [periplasm] | several | - | WP_083799751.1 | -
Cadmium (+2) transport in via permease (no H+) | Cadmium [periplasm] → Cadmium [cytosol] | several | - | - | -
Copper (Cu+2) ABC transporter (periplasm) | ATP [cytosol] + Cu2+ [cytosol] + H2O [cytosol] → ADP [cytosol] + H+ [cytosol] + Phosphate [cytosol] + Cu2+ [periplasm] | several | 3.6.3.4 | WP_013554612.1 | -
Copper transport in via permease (no H+) | Cu2+ [periplasm] → Cu2+ [cytosol] | several | - | - | -
Iron (II) transport via ABC system (periplasm) | ATP [cytosol] + H2O [cytosol] + Fe2+ [periplasm] → ADP [cytosol] + Fe2+ [cytosol] + H+ [cytosol] + Phosphate [cytosol] | several | - | WP_013553531.1 or WP_013553673.1 | -
Iron (Fe+2) transport out via proton antiport (periplasm) | Fe2+ [cytosol] + H+ [periplasm] → H+ [cytosol] + Fe2+ [periplasm] | several | - | WP_083799751.1 | -
Potassium transport in via proton symport (periplasm) | H+ [periplasm] + Potassium [periplasm] → H+ [cytosol] + Potassium [cytosol] | several | - | WP_013553582.1 or WP_013553669.1 | -
Potassium transport out via proton antiport (periplasm) | Potassium [cytosol] + H+ [periplasm] → H+ [cytosol] + Potassium [periplasm] | several | - | WP_013553004.1 or WP_013553744.1 | -
Zinc (Zn+2) transport out via proton antiport (periplasm) | Zinc [cytosol] + H+ [periplasm] → H+ [cytosol] + Zinc [periplasm] | several | - | WP_083799751.1 | -
Zinc (Zn+2) transport via ABC system (periplasm) | ATP [cytosol] + H2O [cytosol] + Zinc [periplasm] → ADP [cytosol] + H+ [cytosol] + Phosphate [cytosol] + Zinc [cytosol] | several | 3.6.3.5 | WP_013553586.1 and WP_013553587.1 and WP_013553588.1 | -

Genes: WP_013553744.1, WP_013554464.1, WP_083799751.1, WP_013554885.1, WP_013554612.1, WP_013553531.1, WP_013553673.1, WP_013553582.1, WP_013553669.1, WP_013553004.1, WP_013553821.1, WP_013553201.1, WP_013553937.1, WP_013553586.1, WP_013553587.1, WP_013553588.1

Subsystem: Inorganic Ion Transport and Metabolism